Purine salvage in Bryobacterales bacterium F-183

Genome GCA_016865505.2 (Acidobacteriota); 3 of 5 orthologous groups present.

- XapA, Purine nucleoside phosphorylase (COG0005; EC 2.4.2.1): F183_A13540 (BDC49038.1, 271 aa), F183_A23070 (BDC49991.1, 287 aa)
- Apt, Adenine/guanine phosphoribosyltransferases (COG0503; EC 2.4.2.7): F183_A48050 (BDC52490.1, 171 aa)
- HptA, Hypoxanthine-guanine phosphoribosyltransferase (COG0634; EC 2.4.2.8): F183_A26800 (BDC50364.1, 174 aa), F183_A36980 (BDC51382.1, 181 aa)
Not found in this genome: DeoD (COG0813), Hpt1 (COG2236)
